Pyruvate fermentation to lactate in Granulosicoccus antarcticus IMCC3135

Class: Fermentation. Proteins placed by automatic annotation (unreviewed entries).

Sub-pathway: (S)-lactate from pyruvate
Step 1 of 1: L-lactate dehydrogenase (EC 1.1.1.27). Genes: ldh (IMCC3135_31445, A0A2Z2P6L5)
  (S)-lactate + NAD(+) = pyruvate + NADH + H(+) [RHEA:23444]
